Transport in Winogradskyella psychrotolerans RS 3
Subsystem of EMBL GEMs Winogradskyella psychrotolerans RS 3, a genome-scale metabolic model of Winogradskyella psychrotolerans RS 3. It holds 53 reactions and 23 genes.
The model file names no subsystems; reactions are grouped by the subsystem or pathway that their identifiers have in BiGG, VMH, KEGG or MetaCyc, so a group may be only a fragment of its pathway.

1. 2 Phosphoglycolate transport inout via proton symport
   H+ [extracellular space] + 2-Phosphoglycolate [extracellular space] <-> 2-Phosphoglycolate [cytosol] + H+ [cytosol]

2. 3  UMP transport in via proton symport
   3'-UMP [extracellular space] + H+ [extracellular space] <-> H+ [cytosol] + 3'-UMP [cytosol]

3. L arabinitol transport via passive diffusion
   L Arabinitol [extracellular space] <-> L Arabinitol [cytosol]

4. 4 aminobenzoate extracellular to cytosol
   4-Aminobenzoate [extracellular space] <-> 4-Aminobenzoate [cytosol]

5. N-Acetyl-D-glucosamine transport via PEP:Pyr PTS
   Phosphoenolpyruvate [cytosol] + N-Acetyl-D-glucosamine [extracellular space] -> N-Acetyl-D-glucosamine 6-phosphate [cytosol] + Pyruvate [cytosol]

6. Cadmium transport out via ABC system, EC 3.6.3.46
   ATP [cytosol] + Cadmium [cytosol] + H2O [cytosol] -> ADP [cytosol] + H+ [cytosol] + Phosphate [cytosol] + Cadmium [extracellular space]
   Genes: WP_020894469.1

7. Cadminum transport out via antiport
   Cadmium [cytosol] + H+ [extracellular space] + Potassium [extracellular space] -> H+ [cytosol] + Potassium [cytosol] + Cadmium [extracellular space]
   Genes: WP_020896993.1

8. Citrate transport in via Ni complex
   Citrate [extracellular space] + H+ [extracellular space] + Nickel [extracellular space] -> Citrate [cytosol] + H+ [cytosol] + Nickel [cytosol]

9. COAt
   Coenzyme A [extracellular space] <-> Coenzyme A [cytosol]

10. Cobalt (Co+2) transport via diffusion (extracellular to cytoplasm)
   Co2+ [cytosol] <-> Co2+ [extracellular space]
   Genes: WP_020894367.1

11. Copper export via ATPase, EC 3.6.3.4
   ATP [cytosol] + Cu2+ [cytosol] + H2O [cytosol] -> ADP [cytosol] + H+ [cytosol] + Phosphate [cytosol] + Cu2+ [extracellular space]
   Genes: WP_040756537.1

12. Cys Gly transport in via symport
   Cys-Gly [extracellular space] + H+ [extracellular space] -> Cys-Gly [cytosol] + H+ [cytosol]

13. D-alanine transport via proton symport
   D-Alanine [extracellular space] + H+ [extracellular space] <-> D-Alanine [cytosol] + H+ [cytosol]
   Genes: WP_020897876.1

14. Dodecanoate transport via proton symport
   Dodecanoate (n-C12:0) [periplasm] + H+ [periplasm] -> Dodecanoate (n-C12:0) [cytosol] + H+ [cytosol]

15. D-serine transport via proton symport
   H+ [extracellular space] + D-Serine [extracellular space] <-> H+ [cytosol] + D-Serine [cytosol]
   Genes: WP_020897876.1

16. Iron (II) transport via ABC system
   ATP [cytosol] + H2O [cytosol] + Fe2+ [extracellular space] -> ADP [cytosol] + Fe2+ [cytosol] + H+ [cytosol] + Phosphate [cytosol]
   Genes: WP_020895080.1 or WP_020896547.1

17. Iron  III  dicitrate transport via ABC system
   ATP [cytosol] + H2O [cytosol] + 2 Citrate [extracellular space] + Fe3+ [extracellular space] -> ADP [cytosol] + 2 Citrate [cytosol] + Fe3+ [cytosol] + H+ [cytosol] + Phosphate [cytosol]
   Genes: WP_020898091.1

18. Glucose-6-phosphate transport via phosphate antiport
   2 Phosphate [cytosol] + D-Glucose 6-phosphate [extracellular space] -> D-Glucose 6-phosphate [cytosol] + 2 Phosphate [extracellular space]

19. D galactose transport in via proton symport
   D-Galactose [extracellular space] + H+ [extracellular space] -> D-Galactose [cytosol] + H+ [cytosol]
   Genes: WP_020895758.1

20. Galactitol transport via PEP:Pyr PTS
   Phosphoenolpyruvate [cytosol] + Galactitol [extracellular space] -> Galactitol 1-phosphate [cytosol] + Pyruvate [cytosol]

21. D-galacturonate transport via proton symport, reversible
   D-Galacturonate [extracellular space] + H+ [extracellular space] <-> D-Galacturonate [cytosol] + H+ [cytosol]
   Genes: WP_020898056.1

22. D-glucuronate transport via proton symport, reversible
   D-Glucuronate [extracellular space] + H+ [extracellular space] <-> D-Glucuronate [cytosol] + H+ [cytosol]
   Genes: WP_020898056.1

23. Glucan transport via ATP transporter
   ATP [cytosol] + H2O [cytosol] + Beta-1,3/1,4-glucan (Barley, n=6, Glc beta1->3,4 Glc) [extracellular space] -> ADP [cytosol] + H+ [cytosol] + Phosphate [cytosol] + Beta-1,3/1,4-glucan (Barley, n=6, Glc beta1->3,4 Glc) [cytosol]

24. Glucan transport via ATP transporter
   ATP [cytosol] + H2O [cytosol] + Beta-1,3/1,4-glucan (Barley, n=4, Glc beta1->3,4 Glc) [extracellular space] -> ADP [cytosol] + H+ [cytosol] + Phosphate [cytosol] + Beta-1,3/1,4-glucan (Barley, n=4, Glc beta1->3,4 Glc) [cytosol]

25. L glutamate transport via proton symport  reversible
   L-Glutamate [extracellular space] + H+ [extracellular space] <-> L-Glutamate [cytosol] + H+ [cytosol]
   Genes: WP_020897274.1 or WP_020897420.1

26. Na+/glutamate symport
   L-Glutamate [extracellular space] + Sodium [extracellular space] -> L-Glutamate [cytosol] + Sodium [cytosol]
   Genes: WP_020897420.1

27. Glycerol transport via uniport (facilitated diffusion)
   Glycerol [extracellular space] -> Glycerol [cytosol]
   Genes: WP_020895484.1

28. GMP transport inout via proton symport
   GMP [extracellular space] + H+ [extracellular space] <-> GMP [cytosol] + H+ [cytosol]

29. Hexadecanoate transport via proton symport
   H+ [periplasm] + Hexadecanoate (n-C16:0) [periplasm] -> H+ [cytosol] + Hexadecanoate (n-C16:0) [cytosol]
   Genes: WP_040757641.1

30. L isoleucine reversible transport via proton symport
   H+ [extracellular space] + L-Isoleucine [extracellular space] <-> H+ [cytosol] + L-Isoleucine [cytosol]
   Genes: WP_020897568.1

31. Potassium transport via uniport (facilitated diffusion)
   Potassium [extracellular space] -> Potassium [cytosol]
   Genes: WP_020895993.1

32. L leucine reversible transport via proton symport
   H+ [extracellular space] + L-Leucine [extracellular space] <-> H+ [cytosol] + L-Leucine [cytosol]
   Genes: WP_020897568.1

33. L lysine transport out via proton antiport reversible
   L-Lysine [cytosol] + H+ [extracellular space] -> H+ [cytosol] + L-Lysine [extracellular space]
   Genes: WP_020894817.1

34. Malate HNa lactate antiporter
   L-Lactate [cytosol] + Sodium [cytosol] + 2 H+ [extracellular space] + L-Malate [extracellular space] -> 2 H+ [cytosol] + L-Malate [cytosol] + L-Lactate [extracellular space] + Sodium [extracellular space]
   Genes: WP_020897040.1

35. MALTHPabc
   ATP [cytosol] + H2O [cytosol] + Maltoheptaose [extracellular space] -> ADP [cytosol] + H+ [cytosol] + Maltoheptaose [cytosol] + Phosphate [cytosol]

36. MAN6P transport inout via proton symport
   H+ [extracellular space] + D-Mannose 6-phosphate [extracellular space] <-> H+ [cytosol] + D-Mannose 6-phosphate [cytosol]

37. Magnesium transport in/out via permease (no H+)
   Magnesium [extracellular space] -> Magnesium [cytosol]
   Genes: WP_020894367.1 or WP_020895650.1

38. Manganese transport in via proton symport
   H+ [extracellular space] + Mn2+ [extracellular space] -> H+ [cytosol] + Mn2+ [cytosol]
   Genes: WP_020894579.1

39. Ammonia ireversible transport (periplasm)
   H+ [periplasm] + Ammonium [periplasm] -> H+ [cytosol] + Ammonium [cytosol]
   Genes: WP_040756150.1

40. O-antigen unit (O5) translocase
   H+ [periplasm] + Undecaprenyl diphosphate galactose-rhamnose-mannose-abequose-acetyl [cytosol] -> H+ [cytosol] + Undecaprenyl diphosphate galactose-rhamnose-mannose-abequose-acetyl [periplasm]

41. O-antigen unit (O5) translocase
   Undecaprenyl diphosphate galactose-rhamnose-mannose-abequose-acetyl [periplasm] -> Undecaprenyl diphosphate galactose-rhamnose-mannose-abequose-acetyl [extracellular space]

42. Octadecanoate transport via proton symport
   H+ [periplasm] + Octadecanoate (n-C18:0) [periplasm] -> H+ [cytosol] + Octadecanoate (n-C18:0) [cytosol]

43. Octadecenoate transport via proton symport
   H+ [periplasm] + Octadecenoate (n-C18:1) [periplasm] -> H+ [cytosol] + Octadecenoate (n-C18:1) [cytosol]

44. PACt2r
   H+ [extracellular space] + Phenylacetic acid [extracellular space] <-> H+ [cytosol] + Phenylacetic acid [cytosol]

45. Inorganic diphosphatase (sodium translocation)
   H2O [cytosol] + Sodium [cytosol] + Diphosphate [cytosol] -> H+ [cytosol] + 2 Phosphate [cytosol] + Sodium [extracellular space]
   Genes: WP_051155482.1

46. Sulfur diffusion
   Sulfur [extracellular space] <-> Sulfur [cytosol]
   Genes: none (spontaneous)

47. Thymine transport inout via proton symport
   H+ [extracellular space] + Thymine [extracellular space] <-> H+ [cytosol] + Thymine [cytosol]

48. Trehalose transport via PEP:Pyr PTS, EC 2.7.1.69
   Phosphoenolpyruvate [cytosol] + Trehalose [extracellular space] -> Pyruvate [cytosol] + Alpha,alpha'-Trehalose 6-phosphate [cytosol]

49. Tetradecanoate transport via proton symport
   H+ [periplasm] + Tetradecanoate (n-C14:0) [periplasm] -> H+ [cytosol] + Tetradecanoate (n-C14:0) [cytosol]

50. Urate permease
   H+ [extracellular space] + Urate [extracellular space] <-> H+ [cytosol] + Urate [cytosol]

51. L valine reversible transport via proton symport
   H+ [extracellular space] + L-Valine [extracellular space] <-> H+ [cytosol] + L-Valine [cytosol]
   Genes: WP_020897568.1

52. D-xylose transport in via proton symport
   H+ [extracellular space] + D-Xylose [extracellular space] -> H+ [cytosol] + D-Xylose [cytosol]
   Genes: WP_020895808.1

53. Zinc transport out via antiport
   Zinc [cytosol] + H+ [extracellular space] + Potassium [extracellular space] -> H+ [cytosol] + Potassium [cytosol] + Zinc [extracellular space]
   Genes: WP_020896993.1

Genes: WP_020894469.1, WP_020896993.1, WP_020894367.1, WP_040756537.1, WP_020897876.1, WP_020895080.1, WP_020896547.1, WP_020898091.1, WP_020895758.1, WP_020898056.1, WP_020897274.1, WP_020897420.1, WP_020895484.1, WP_040757641.1, WP_020897568.1, WP_020895993.1, WP_020894817.1, WP_020897040.1, WP_020895650.1, WP_020894579.1, WP_040756150.1, WP_051155482.1, WP_020895808.1